# Teichoic acid biosynthesis - Acinetobacter shaoyimingii
KEGG pathway asha00552
Organism: Acinetobacter shaoyimingii (Prokaryotes > Bacteria > other Gammaproteobacteria > Acinetobacter)
Genes are placed on KEGG's reference pathway by orthology. The organism may not use every step.
Class: Metabolism > Glycan biosynthesis and metabolism

[Reactions]
* di-trans,poly-cis-Undecaprenyl diphosphate => di-trans,poly-cis-Undecaprenyl phosphate. di-trans,poly-cis-Undecaprenyl diphosphate + H2O <=> di-trans,poly-cis-Undecaprenyl phosphate + Orthophosphate (R05627, EC 3.6.1.27). Catalysed by undecaprenyl-diphosphatase: G8E00_03920; undecaprenyl-diphosphatase: G8E00_04705, G8E00_13515.
